# Cellular respiration > oxidative phosphorylation > ATP synthase complex > assembly

Organism: Musa acuminata
Source: MapMan bin assignment (PLAZA 5.0)

Cellular respiration > oxidative phosphorylation > ATP synthase complex > assembly > chaperone (ATP10) (1):
Ma05_g05870

Cellular respiration > oxidative phosphorylation > ATP synthase complex > assembly > chaperone (ATP11) (1):
Ma10_g02500

Cellular respiration > oxidative phosphorylation > ATP synthase complex > assembly > chaperone (ATP12) (1):
Ma10_g12810

Identifier: 2.4.6.3
Parent bin: Cellular respiration > oxidative phosphorylation > ATP synthase complex
Child terms with annotated genes: Cellular respiration > oxidative phosphorylation > ATP synthase complex > assembly > chaperone (ATP10) (1); Cellular respiration > oxidative phosphorylation > ATP synthase complex > assembly > chaperone (ATP11) (1); Cellular respiration > oxidative phosphorylation > ATP synthase complex > assembly > chaperone (ATP12) (1)
